A KEGG organism pathway
Organism: Chitinophaga agri (Prokaryotes > Bacteria > Bacteroidota > Chitinophaga)
Genes are placed on KEGG's reference pathway by orthology. The organism may not use every step.

## Genes
  GWR21_27120: WcaI family glycosyltransferase [K03208]
  wcaF (GWR21_27115): colanic acid biosynthesis acetyltransferase WcaF [K03818; EC 2.3.1.-]
  GWR21_17610: undecaprenyl/decaprenyl-phosphate alpha-N-acetylglucosaminyl 1-phosphate transferase [K02851; EC 2.7.8.33, 2.7.8.35]
  GWR21_21660: MBOAT family protein [K19294]
  GWR21_04970: glycosyltransferase [K11936; EC 2.4.1.-]
  GWR21_11695: serine acetyltransferase [K00640; EC 2.3.1.30]

This pathway is Exopolysaccharide biosynthesis - Chitinophaga agri.
KEGG pathway chih00543
Class: Metabolism > Glycan biosynthesis and metabolism
